Tetrahydrobiopterin metabolism in Bacillus velezensis L H15
Subsystem of AGORA2 Bacillus velezensis L H15, a genome-scale metabolic model of Bacillus velezensis L H15, version 2.01. It holds 3 reactions and 5 genes.

reaction | equation | compartment | EC | gene rule | PMID
DHPR: 6, 7-Dihydropteridine Reductase | 6,7-dihydrobiopterin + H+ + NADH -> NAD+ + 5,6,7,8-tetrahydrobiopterin | cytosol | 1.5.1.34 | Bacillus_velezensis_L_H15__.RAST.CDS.232 or Bacillus_velezensis_L_H15__.RAST.CDS.3885 or Bacillus_velezensis_L_H15__.RAST.CDS.736 or Bacillus_velezensis_L_H15__.RAST.CDS.2006 | -
GTPCI: GTP Cyclohydrolase I | GTP + H2O -> 7,8-dihydroneopterin 3-triphosphate(4-) + Formate + H+ | cytosol | 3.5.4.16 | Bacillus_velezensis_L_H15__.RAST.CDS.2185 | -
r0398: NADPH:6, 7-Dihydropteridine Oxidoreductase Ec:1.5.1.34 | 6,7-dihydrobiopterin + H+ + NADPH -> NADP+ + 5,6,7,8-tetrahydrobiopterin | cytosol | - | Bacillus_velezensis_L_H15__.RAST.CDS.2006 or Bacillus_velezensis_L_H15__.RAST.CDS.232 or Bacillus_velezensis_L_H15__.RAST.CDS.736 or Bacillus_velezensis_L_H15__.RAST.CDS.3885 | -

Genes: Bacillus_velezensis_L_H15__.RAST.CDS.232, Bacillus_velezensis_L_H15__.RAST.CDS.3885, Bacillus_velezensis_L_H15__.RAST.CDS.736, Bacillus_velezensis_L_H15__.RAST.CDS.2006, Bacillus_velezensis_L_H15__.RAST.CDS.2185